Benzoate degradation - Richelia sinica
KEGG pathway rsin00362
Organism: Richelia sinica (Prokaryotes > Bacteria > Cyanobacteriota > Richelia)
Genes are placed on KEGG's reference pathway by orthology. The organism may not use every step.
Only part of this genome's gene assignments is listed here.
Class: Metabolism > Xenobiotics biodegradation and metabolism

Reactions:
* 2-Hydroxymuconate <=> gamma-Oxalocrotonate (R03966, EC 5.3.2.6). Catalysed by 4-oxalocrotonate tautomerase: B6N60_02020.
